Organism: Secundilactobacillus folii. Proteins placed by automatic annotation (unreviewed entries).

Sub-pathway: protein N(6)-(lipoyl)lysine from octanoyl-[acyl-carrier-protein]
Step 2 of 2: lipoyl synthase (EC 2.8.1.8). Genes: lipA (GM612_07645, A0A7X2XVS3)
  [[Fe-S] cluster scaffold protein carrying a second [4Fe-4S](2+) cluster] + N(6)-octanoyl-L-lysyl-[protein] + 2 oxidized [2Fe-2S]-[ferredoxin] + 2 S-adenosyl-L-methionine + 4 H(+) = [[Fe-S] cluster scaffold protein] + N(6)-[(R)-dihydrolipoyl]-L-lysyl-[protein] + 4 Fe(3+) + 2 hydrogen sulfide + 2 5'-deoxyadenosine + 2 L-methionine + 2 reduced [2Fe-2S]-[ferredoxin] [RHEA:16585]

Pathway: protein lipoylation via endogenous pathway (protein modification) in Secundilactobacillus folii.
